beta-Alanine metabolism - Fusobacterium hominis
KEGG pathway fho00410
Organism: Fusobacterium hominis (Prokaryotes > Bacteria > Fusobacteriota > Fusobacterium)
Derived from the reference map by orthology, which does not show that the pathway is active here.
Class: Metabolism > Metabolism of other amino acids

Reactions:
Propanoyl-CoA <=> Propenoyl-CoA. Electron-transferring flavoprotein + Propanoyl-CoA <=> Reduced electron-transferring flavoprotein + Propenoyl-CoA (R04432, EC 1.3.8.1). Catalysed by butyryl-CoA dehydrogenase: H9Q81_00370, H9Q81_01600, H9Q81_06040, H9Q81_06070.
L-Aspartate => beta-Alanine. L-Aspartate <=> beta-Alanine + CO2 (R00489, EC 4.1.1.15). Catalysed by glutamate decarboxylase: H9Q81_04215.
5,6-Dihydrouracil <=> 3-Ureidopropionate. 5,6-Dihydrouracil + H2O <=> 3-Ureidopropionate (R02269, EC 3.5.2.2). Catalysed by dihydropyrimidinase: hydA (H9Q81_09605).
